Organism: Leekyejoonella antrihumi. Proteins placed by automatic annotation (unreviewed entries).

Sub-pathway: dimethylallyl diphosphate from (2E)-4-hydroxy-3-methylbutenyl diphosphate
Step 1 of 1: 4-hydroxy-3-methylbut-2-enyl diphosphate reductase (EC 1.17.7.4). Genes: ispH (FGL98_06680, A0A563E4H4)
  isopentenyl diphosphate + 2 oxidized [2Fe-2S]-[ferredoxin] + H2O = (2E)-4-hydroxy-3-methylbut-2-enyl diphosphate + 2 reduced [2Fe-2S]-[ferredoxin] + 2 H(+) [RHEA:24488]
  dimethylallyl diphosphate + 2 oxidized [2Fe-2S]-[ferredoxin] + H2O = (2E)-4-hydroxy-3-methylbut-2-enyl diphosphate + 2 reduced [2Fe-2S]-[ferredoxin] + 2 H(+) [RHEA:24825]
Step 1 of 1: 4-hydroxy-3-methylbut-2-enyl diphosphate reductase (EC 1.17.7.4). Genes: ispH (FGL98_05620, A0A563E661)
  dimethylallyl diphosphate + 2 oxidized [2Fe-2S]-[ferredoxin] + H2O = (2E)-4-hydroxy-3-methylbut-2-enyl diphosphate + 2 reduced [2Fe-2S]-[ferredoxin] + 2 H(+) [RHEA:24825]
  isopentenyl diphosphate + 2 oxidized [2Fe-2S]-[ferredoxin] + H2O = (2E)-4-hydroxy-3-methylbut-2-enyl diphosphate + 2 reduced [2Fe-2S]-[ferredoxin] + 2 H(+) [RHEA:24488]

Pathway: dimethylallyl diphosphate biosynthesis (isoprenoid biosynthesis) in Leekyejoonella antrihumi.
